Purine catabolism in Rickettsiella grylli
Subsystem of AGORA2 Rickettsiella grylli, a genome-scale metabolic model of Rickettsiella grylli, version 2.01. It holds 7 reactions and 3 genes.

1. Adenosine Deaminase, EC 3.5.4.4
   Adenosine + H2O + H+ -> Inosine + Ammonium  (cytosol)
   Genes: RICGR_RS03470

2. Purine-Nucleoside Phosphorylase (Inosine), EC 2.4.2.1, 2.4.2.15
   Inosine + phosphate <-> Hypoxanthine + alpha-D-Ribose 1-phosphate  (cytosol)
   Genes: RICGR_RS01695

3. Purine-Nucleoside Phosphorylase (Deoxyinosine), EC 2.4.2.1, 2.4.2.4
   Deoxyinosine + phosphate <-> 2-Deoxy-D-ribose 1-phosphate + Hypoxanthine  (cytosol)
   Genes: RICGR_RS01695

4. Purine-Nucleoside Phosphorylase (Deoxyadenosine), EC 2.4.2.1
   2-deoxyadenosine + phosphate <-> 2-Deoxy-D-ribose 1-phosphate + Adenine  (cytosol)
   Genes: RICGR_RS01695

5. Purine-Nucleoside Phosphorylase (Deoxyguanosine), EC 2.4.2.1, 2.4.2.4
   Deoxyguanosine + phosphate <-> 2-Deoxy-D-ribose 1-phosphate + Guanine  (cytosol)
   Genes: RICGR_RS01695

6. Purine-Nucleoside Phosphorylase (Guanosine), EC 2.4.2.1, 2.4.2.15
   Guanosine + phosphate <-> Guanine + alpha-D-Ribose 1-phosphate  (cytosol)
   Genes: RICGR_RS01695

7. Xanthine phosphoribosyltransferase, reversible, EC 2.4.2.22, 2.4.2.8
   Diphosphate + Xanthosine 5-phosphate <-> 5-Phospho-alpha-D-ribose 1-diphosphate + Xanthine  (cytosol)
   Genes: RICGR_RS01225